Organism: Pseudoalteromonas rubra. Proteins placed by automatic annotation (unreviewed entries).

Sub-pathway: phenylpyruvate from prephenate
Step 1 of 1: prephenate dehydratase (EC 4.2.1.51); chorismate mutase (EC 5.4.99.5). Genes: TW77_19530 (A0A0F4QGB1)
  prephenate + H(+) = 3-phenylpyruvate + CO2 + H2O [RHEA:21648]
  chorismate = prephenate [RHEA:13897]

Not placed at a step:
Other members. Genes: TW77_18985 (A0A0F4QIU5)

Pathway: L-phenylalanine biosynthesis (amino-acid biosynthesis) in Pseudoalteromonas rubra.
